Human cytomegalovirus infection - Eptesicus fuscus (big brown bat)
KEGG pathway efus05163
Organism: Eptesicus fuscus (big brown bat) (Eukaryotes > Animals > Mammals > Chiroptera)
The steps and any description are KEGG's general ones. This genome's genes are matched to them by orthology.
Class: Human Diseases > Infectious disease: viral

## Interactions and regulation (reference wiring, genes placed by orthology)
PDGFRA activates PIK3CA group (PIK3CA, PIK3CD, PIK3CB, PIK3R3, PIK3R2, PIK3R1) and GRB2.
GRB2 activates SOS2/SOS1.
SOS2/SOS1 activates HRAS/KRAS/NRAS.
HRAS/KRAS/NRAS activates RAF1.
RAF1 activates MAP2K1/MAP2K2 by phosphorylation.
MAP2K1/MAP2K2 activates MAPK1/MAPK3 by phosphorylation.
MAPK1/MAPK3 activates ELK1 and SP1.
PIK3CA group activates Phosphatidylinositol-3,4,5-trisphosphate.
Phosphatidylinositol-3,4,5-trisphosphate activates AKT2/AKT3/AKT1.
AKT2/AKT3/AKT1 activates IKBKG/CHUK/IKBKB by phosphorylation.
AKT2/AKT3/AKT1 inhibits the complex of TSC2 + TSC1.
The complex of TSC2 + TSC1 inhibits RHEB.
RHEB activates MTOR.
MTOR inhibits EIF4EBP1 by phosphorylation.
MTOR activates RPS6KB2/RPS6KB1 by phosphorylation.
IKBKG/CHUK/IKBKB indirectly activates NFKB1/RELA.
EGFR activates GRB2.
EGFR indirectly activates PIK3CA group.
TNF activates TNFRSF1A.
TNFRSF1A activates the complex of RIPK1 + TRADD + TRAF5 + TRAF2.
The complex of RIPK1 + TRADD + TRAF5 + TRAF2 activates CHUK/IKBKB/IKBKG.
CHUK/IKBKB/IKBKG phosphorylates NFKBIA.
NFKBIA dissociates from NFKB1/RELA.
NFKB1/RELA induces expression of 103291683 [CCL2], CCL5, CXCL8/129150475 [IL8] and IL6.
The complex of ITGAV + ITGB3 activates SRC.
SRC activates RAC1/RAC2/RAC3.
RAC1/RAC2/RAC3 inhibits RHOA/103295254 [RHOA].
CGAS activates Cyclic GMP-AMP.
Cyclic GMP-AMP activates STING1.
STING1 activates TBK1.
TBK1 activates IRF3 by phosphorylation.
IRF3 induces expression of IFNB1.
IL1B activates IL1R1.
IL1R1 indirectly activates CHUK/IKBKB/IKBKG.
GNB1 group (GNB1, GNB2, GNB3, GNB4, GNB5, GNG2, GNG3, GNG4, GNG5, GNG7, GNG8, GNG10, GNG12, GNG14, GNG13, GNGT2, 103286474 [GNG5], 103292609 [GNG5], 103297851 [GNG5], 103299657 [GNG5], 129150929 [GNG5], 103292756 [GNG11], 114234933 [GNGT1]) activates PIK3CA group.
AKT2/AKT3/AKT1 activates CHUK/IKBKB/IKBKG by phosphorylation.
GNA11/129147180 [GNAQ] activates PLCB1 group (PLCB1, PLCB4, PLCB2, PLCB3).
PLCB1 group activates D-myo-Inositol 1,4,5-trisphosphate and Diacylglycerol.
D-myo-Inositol 1,4,5-trisphosphate activates ITPR1/ITPR2/ITPR3.
Calcium cation activates CALML4 group (CALML4, CALM1, CALM3, CALML5, CALM2, CALML6, 103293186 [CALM], 103298573 [CALM], 103304916 [CALM], 129148572 [CALM]).
CALML4 group binds PPP3CB group (PPP3CB, PPP3CC, PPP3CA, PPP3R2, PPP3R1).
PPP3CB group activates NFATC1 group (NFATC1, NFATC2, NFATC3, NFATC4) by dephosphorylation.
NFATC1 group induces expression of CXCL8/129150475 [IL8] and PTGS2.
PTGS2 indirectly activates Prostaglandin E2.
Prostaglandin E2 activates PTGER2/PTGER3/PTGER4.
PTGER2/PTGER3/PTGER4 activates GNAS/103285922 [GNAS], GNAI3 group (GNAI3, GNAI1, GNAI2, GNAO1) and GNB1 group.
PIK3CA group indirectly activates AKT2/AKT3/AKT1.
AKT2/AKT3/AKT1 inhibits GSK3B.
GSK3B inhibits CTNNB1.
CTNNB1 induces expression of CCND1 and MYC.
GNAI3 group inhibits ADCY1 group (ADCY1, ADCY2, ADCY3, ADCY4, ADCY5, ADCY6, ADCY7, ADCY8, ADCY9).
ADCY1 group indirectly activates PRKACB/PRKACA.
PRKACB/PRKACA indirectly activates CTNNB1.
GNAS/103285922 [GNAS] activates ADCY1 group.
GNA12/GNA13 activates ARHGEF1 group (ARHGEF1, ARHGEF11, ARHGEF12, AKAP13).
ARHGEF1 group activates RHOA/103295254 [RHOA].
RHOA/103295254 [RHOA] activates ROCK1/ROCK2.
ROCK1/ROCK2 activates CTNNB1.
IL6 activates IL6R.
IL6R activates JAK1.
JAK1 activates STAT3.
STAT3 induces expression of CCND1, PTGS2 and VEGFA.
GNB1 group activates PLCB1 group.
GNB1 group indirectly activates RHOA/103295254 [RHOA].
RHOA/103295254 [RHOA] indirectly activates MAP2K6.
MAP2K6 activates MAPK14 group (MAPK14, MAPK13, MAPK12, MAPK11).
MAPK14 group indirectly activates CREB1 group (CREB1, ATF2, ATF4, CREB3, CREB3L1, CREB3L2, CREB3L3, CREB3L4, CREB5, ATF6B).
CXCL12 activates CXCR4.
CXCR4 activates GNB1 group.
PRKACB/PRKACA activates CREB1 group.
Calcium cation activates PRKCA/PRKCB/PRKCG.
PRKCA/PRKCB/PRKCG indirectly activates PTK2B.
PTK2B activates the complex of PTK2 + CRKL/CRK + BCAR1 + PXN.
IL10RA/IL10RB activates JAK1.
The complex of TAP1/TAP2 + TAPBP binds the complex of PDIA3 + CALR.
The complex of PDIA3 + CALR binds 103283920 [MHC1] group (103283920 [MHC1], 103300539 [MHC1], 103301649 [MHC1], 103304180 [MHC1], 103304222 [MHC1], 103304787 [MHC1], 103304812 [MHC1], 103304883 [MHC1], 103304966 [MHC1], 114229502 [MHC1], 114229892 [MHC1], 114229990 [MHC1], 129147051 [MHC1], 129147115 [MHC1], 129147596 [MHC1], 129147597 [MHC1], 129147758 [MHC1]).
103283920 [MHC1] group binds B2M.
103297403 [CDKN2A] inhibits MDM2.
MDM2 inhibits TP53.
TP53 induces expression of CDKN1A.
CDKN1A inhibits the complex of CDK4/CDK6 + CCND1.
The complex of CDK4/CDK6 + CCND1 phosphorylates RB1.
RB1 dissociates from E2F1/E2F2/E2F3.
CCL5 activates CCR1/103297525 [CCR3]/103297508 [CCR5].
103297403 [CDKN2A] inhibits the complex of CDK4/CDK6 + CCND1.
TNFRSF1A binds TRADD.
TRADD activates FADD.
FADD activates CASP8.
CASP8 activates BID and CASP3.
BID activates BAX and BAK1.
BAK1 activates 103291881 [CYC] group (103291881 [CYC], 103292869 [CYC], 103300565 [CYC], 103303075 [CYC], 103305670 [CYC], 129150288 [CYC]).
103291881 [CYC] group activates CASP9.
CASP9 activates CASP3.
BAX activates 103291881 [CYC] group.
FASLG activates FAS.
FAS activates FADD.

## Genes
PIK3CA (103286747): phosphatidylinositol 4,5-bisphosphate 3-kinase catalytic subunit alpha isoform [K00922; EC 2.7.1.153]
PIK3CD (103295411): phosphatidylinositol 4,5-bisphosphate 3-kinase catalytic subunit delta isoform isoform X1 [K00922; EC 2.7.1.153]
PIK3CB (103296140): phosphatidylinositol 4,5-bisphosphate 3-kinase catalytic subunit beta isoform isoform X1 [K00922; EC 2.7.1.153]
CDK4 (103292479): cyclin-dependent kinase 4 isoform X2 [K02089; EC 2.7.11.22]
CDK6 (103292850): cyclin-dependent kinase 6 isoform X1 [K02091; EC 2.7.11.22]
CTNNB1 (103297942): catenin beta-1 [K02105]
BAX (103297647): apoptosis regulator BAX isoform X1 [K02159]
CALML4 (103283955): LOW QUALITY PROTEIN: calmodulin-like protein 4 [K02183]
CALM1 (103292236): calmodulin-1 isoform X2 [K02183]
103293186: calmodulin-1-like [K02183]
CALM3 (103297693): calmodulin-3 isoform X1 [K02183]
CALML5 (103298572): calmodulin-like protein 5 [K02183]
103298573: calmodulin-like protein 3 [K02183]
103304916: calmodulin-1-like [K02183]
CALM2 (103305414): calmodulin-2 [K02183]
129148572: calmodulin-1-like [K02183]
CALML6 (129150189): calmodulin-like protein 6 [K02183]
CASP3 (103295435): caspase-3 isoform X1 [K02187; EC 3.4.22.56]
FADD (103291049): FAS-associated death domain protein [K02373]
NFKB1 (103299786): nuclear factor NF-kappa-B p105 subunit [K02580]
PIK3R3 (103294784): phosphatidylinositol 3-kinase regulatory subunit gamma [K02649]
PIK3R2 (103299551): phosphatidylinositol 3-kinase regulatory subunit beta [K02649]
PIK3R1 (103305161): phosphatidylinositol 3-kinase regulatory subunit alpha isoform X1 [K02649]
PRKCA (103293119): protein kinase C alpha type isoform X1 [K02677; EC 2.7.11.13]
HRAS (103302548): GTPase HRas isoform X1 [K02833]
RIPK1 (103302882): receptor-interacting serine/threonine-protein kinase 1 isoform X1 [K02861; EC 2.7.11.1]
GSK3B (103290720): glycogen synthase kinase-3 beta isoform X3 [K03083; EC 2.7.11.26]
SOS2 (103283761): son of sevenless homolog 2 isoform X1 [K03099]
SOS1 (103305666): son of sevenless homolog 1 [K03099]
TNF (103300478): tumor necrosis factor isoform X1 [K03156]
TNFRSF1A (103289002): tumor necrosis factor receptor superfamily member 1A [K03158]
TRADD (103284564): tumor necrosis factor receptor type 1-associated DEATH domain protein isoform X2 [K03171]
TRAF2 (103295968): TNF receptor-associated factor 2 [K03173; EC 2.3.2.27]
CCR1 (103297534): C-C chemokine receptor type 1 [K04176]
103297525: C-C chemokine receptor type 3 [K04178]
103297508: C-C chemokine receptor type 5 [K04180]
CXCR4 (103287770): C-X-C chemokine receptor type 4 [K04189]
PTGER2 (103283743): prostaglandin E2 receptor EP2 subtype [K04259]
PTGER3 (103284120): prostaglandin E2 receptor EP3 subtype [K04260]
PTGER4 (103298838): prostaglandin E2 receptor EP4 subtype [K04261]
PRKACB (103284158): cAMP-dependent protein kinase catalytic subunit beta [K04345; EC 2.7.11.11]
PRKACA (103300989): cAMP-dependent protein kinase catalytic subunit alpha isoform X2 [K04345; EC 2.7.11.11]
GNA12 (103299196): guanine nucleotide-binding protein subunit alpha-12 [K04346]
GNG12 (103284108): guanine nucleotide-binding protein G(I)/G(S)/G(O) subunit gamma-12 [K04347]
GNG14 (103301022): putative guanine nucleotide-binding protein G(I)/G(S)/G(O) subunit gamma-14 [K04347]
PPP3CB (103289468): serine/threonine-protein phosphatase 2B catalytic subunit beta isoform isoform X1 [K04348; EC 3.1.3.16]
PPP3CC (103295071): serine/threonine-protein phosphatase 2B catalytic subunit gamma isoform isoform X2 [K04348; EC 3.1.3.16]
PPP3CA (103299789): protein phosphatase 3 catalytic subunit alpha [K04348; EC 3.1.3.16]
EGFR (103294241): epidermal growth factor receptor [K04361; EC 2.7.10.1]
PDGFRA (103284970): platelet-derived growth factor receptor alpha [K04363; EC 2.7.10.1]
GRB2 (103298291): growth factor receptor-bound protein 2 isoform X1 [K04364]
RAF1 (103295757): RAF proto-oncogene serine/threonine-protein kinase isoform X1 [K04366; EC 2.7.11.1]
MAP2K1 (103283794): dual specificity mitogen-activated protein kinase kinase 1 isoform X2 [K04368; EC 2.7.12.2]
MAP2K2 (103294231): dual specificity mitogen-activated protein kinase kinase 2 [K04369; EC 2.7.12.2]
MAPK1 (103287001): mitogen-activated protein kinase 1 isoform X1 [K04371; EC 2.7.11.24]
MAPK3 (103296283): mitogen-activated protein kinase 3 [K04371; EC 2.7.11.24]
ATF4 (103288848): cyclic AMP-dependent transcription factor ATF-4 [K04374]
ELK1 (103296406): ETS domain-containing protein Elk-1 [K04375]
MYC (103292358): myc proto-oncogene protein [K04377]
IL1R1 (103296831): interleukin-1 receptor type 1 isoform X1 [K04386]
FASLG (103289966): tumor necrosis factor ligand superfamily member 6 [K04389]
FAS (103296397): tumor necrosis factor receptor superfamily member 6 [K04390]
RAC1 (103299146): ras-related C3 botulinum toxin substrate 1 isoform X1 [K04392]
CASP8 (103290541): caspase-8 [K04398; EC 3.4.22.61]
CASP9 (103292032): caspase-9 [K04399; EC 3.4.22.62]
MAP2K6 (103299424): dual specificity mitogen-activated protein kinase kinase 6 isoform X1 [K04433; EC 2.7.12.2]
CRKL (103286991): crk-like protein [K04438]
CRK (103291758): adapter molecule crk isoform X1 [K04438]
MAPK14 (103295508): mitogen-activated protein kinase 14 isoform X3 [K04441; EC 2.7.11.24]
MAPK13 (103295577): mitogen-activated protein kinase 13 [K04441; EC 2.7.11.24]
MAPK12 (103298650): mitogen-activated protein kinase 12 [K04441; EC 2.7.11.24]
MAPK11 (103298707): mitogen-activated protein kinase 11 isoform X1 [K04441; EC 2.7.11.24]
NFATC1 (103304832): nuclear factor of activated T-cells, cytoplasmic 1 isoform X1 [K04446]
ATF2 (103283488): cyclic AMP-dependent transcription factor ATF-2 [K04450]
TP53 (103296897): cellular tumor antigen p53 isoform X2 [K04451]
AKT2 (103284312): RAC-beta serine/threonine-protein kinase isoform X2 [K04456; EC 2.7.11.1]
AKT3 (103293483): RAC-gamma serine/threonine-protein kinase [K04456; EC 2.7.11.1]
AKT1 (103301793): RAC-alpha serine/threonine-protein kinase isoform X1 [K04456; EC 2.7.11.1]
CHUK (103288473): inhibitor of nuclear factor kappa-B kinase subunit alpha isoform X1 [K04467; EC 2.7.11.10]
CCND1 (103290903): G1/S-specific cyclin-D1 [K04503]
103295254: transforming protein RhoA-like [K04513]
RHOA (103298865): transforming protein RhoA [K04513]
ROCK1 (103303158): rho-associated protein kinase 1 [K04514; EC 2.7.11.39]
IL1B (103303246): interleukin-1 beta [K04519]
GNAO1 (103295848): guanine nucleotide-binding protein G(o) subunit alpha isoform X3 [K04534]
GNB1 (103295279): guanine nucleotide-binding protein G(I)/G(S)/G(T) subunit beta-1 isoform X3 [K04536]
GNB2 (103285992): guanine nucleotide-binding protein G(I)/G(S)/G(T) subunit beta-2 [K04537]
GNB4 (103286752): guanine nucleotide-binding protein subunit beta-4 isoform X1 [K04538]
GNB5 (103287561): guanine nucleotide-binding protein subunit beta-5 [K04539]
GNG3 (103303734): guanine nucleotide-binding protein G(I)/G(S)/G(O) subunit gamma-3 isoform X1 [K04540]
GNG4 (103293513): guanine nucleotide-binding protein G(I)/G(S)/G(O) subunit gamma-4 [K04541]
GNG5 (103284162): guanine nucleotide-binding protein G(I)/G(S)/G(O) subunit gamma-5 [K04542]
103286474: guanine nucleotide-binding protein G(I)/G(S)/G(O) subunit gamma-5-like [K04542]
103292609: guanine nucleotide-binding protein G(I)/G(S)/G(O) subunit gamma-5-like [K04542]
103297851: guanine nucleotide-binding protein G(I)/G(S)/G(O) subunit gamma-5-like [K04542]
103299657: guanine nucleotide-binding protein G(I)/G(S)/G(O) subunit gamma-5-like [K04542]
129150929: guanine nucleotide-binding protein G(I)/G(S)/G(O) subunit gamma-5-like [K04542]
GNG7 (103294263): guanine nucleotide-binding protein G(I)/G(S)/G(O) subunit gamma-7 [K04543]
GNG8 (114227350): guanine nucleotide-binding protein G(I)/G(S)/G(O) subunit gamma-8 [K04544]
GNG10 (103286557): guanine nucleotide-binding protein G(I)/G(S)/G(O) subunit gamma-10 [K04545]
103292756: guanine nucleotide-binding protein G(I)/G(S)/G(O) subunit gamma-11 [K04546]
GNG13 (103300750): guanine nucleotide-binding protein G(I)/G(S)/G(O) subunit gamma-13 [K04547]
114234933: guanine nucleotide-binding protein G(T) subunit gamma-T1-like [K04548]
GNGT2 (103297082): guanine nucleotide-binding protein G(I)/G(S)/G(O) subunit gamma-T2 [K04549]
GNAI3 (103291154): guanine nucleotide-binding protein G(i) subunit alpha-3 [K04630]
GNAI1 (103293295): guanine nucleotide-binding protein G(i) subunit alpha-1 isoform X1 [K04630]
GNAI2 (103298642): guanine nucleotide-binding protein G(i) subunit alpha-2 [K04630]
GNAS (103285782): guanine nucleotide-binding protein G(s) subunit alpha isoform X4 [K04632]
103285922: neuroendocrine secretory protein 55-like [K04632]
129147180: guanine nucleotide-binding protein G(q) subunit alpha [K04634]
GNA11 (103294255): guanine nucleotide-binding protein subunit alpha-11 isoform X1 [K04635]
GNA13 (103293115): guanine nucleotide-binding protein subunit alpha-13 [K04639]
SP1 (103285347): transcription factor Sp1 isoform X1 [K04684]
RPS6KB2 (103291072): ribosomal protein S6 kinase beta-2 [K04688; EC 2.7.11.1]
RPS6KB1 (103293178): ribosomal protein S6 kinase beta-1 isoform X1 [K04688; EC 2.7.11.1]
STAT3 (103293093): signal transducer and activator of transcription 3 isoform X1 [K04692]
BID (103303807): BH3-interacting domain death agonist isoform X3 [K04726]
NFKBIA (103301979): NF-kappa-B inhibitor alpha [K04734]
RELA (103291087): transcription factor p65 isoform X1 [K04735]
ITPR1 (103300420): inositol 1,4,5-trisphosphate receptor type 1 [K04958]
ITPR2 (103285158): inositol 1,4,5-trisphosphate receptor type 2 [K04959]
ITPR3 (103303043): inositol 1,4,5-trisphosphate receptor type 3 [K04960]
103289325: C-X-C chemokine receptor type 2 isoform X1 [K05050]
IL6R (103299022): interleukin-6 receptor subunit alpha isoform X2 [K05055]
IL10RA (103293746): interleukin-10 receptor subunit alpha [K05134]
IL10RB (103289929): interleukin-10 receptor subunit beta isoform X1 [K05135]
IL6 (103292051): interleukin-6 [K05405]
103297028: C-C motif chemokine 3-like [K05408]
103297150: C-C motif chemokine 3-like [K05408]
TBK1 (103292497): serine/threonine-protein kinase TBK1 isoform X1 [K05410; EC 2.7.11.10]
IRF3 (103297623): interferon regulatory factor 3 isoform X1 [K05411]
IFNB1 (103289195): interferon beta [K05415]
VEGFA (103296626): vascular endothelial growth factor A [K05448]
CX3CL1 (129147757): fractalkine [K05508]
TAP1 (129150467): antigen peptide transporter 1 [K05653; EC 7.4.2.14]
TAP2 (114229614): antigen peptide transporter 2 [K05654; EC 7.4.2.14]
SRC (103293309): proto-oncogene tyrosine-protein kinase Src [K05704; EC 2.7.10.2]
PTK2 (103299759): focal adhesion kinase 1 isoform X3 [K05725; EC 2.7.10.2]
BCAR1 (103284373): breast cancer anti-estrogen resistance protein 1 isoform X1 [K05726]
PXN (103287102): paxillin isoform X1 [K05760]
PLCB1 (103285666): 1-phosphatidylinositol 4,5-bisphosphate phosphodiesterase beta-1 [K05858; EC 3.1.4.11]
PLCB4 (103285667): 1-phosphatidylinositol 4,5-bisphosphate phosphodiesterase beta-4 [K05858; EC 3.1.4.11]
PLCB2 (103287505): LOW QUALITY PROTEIN: 1-phosphatidylinositol 4,5-bisphosphate phosphodiesterase beta-2 [K05858; EC 3.1.4.11]
PLCB3 (103302044): 1-phosphatidylinositol 4,5-bisphosphate phosphodiesterase beta-3 [K05858; EC 3.1.4.11]
CREB1 (103289363): cyclic AMP-responsive element-binding protein 1 isoform X1 [K05870]
PTK2B (103294332): protein-tyrosine kinase 2-beta isoform X1 [K05871; EC 2.7.10.2]
PPP3R2 (103286378): calcineurin subunit B type 2 [K06268]
PPP3R1 (103291470): calcineurin subunit B type 1 [K06268]
ITGAV (103290656): integrin alpha-V [K06487]
ITGB3 (103293159): integrin beta-3 [K06493]
RB1 (103289677): retinoblastoma-associated protein isoform X1 [K06618]
E2F3 (103290149): transcription factor E2F3 [K06620]
103297403: cyclin-dependent kinase inhibitor 2A [K06621]
CDKN1A (103295571): cyclin-dependent kinase inhibitor 1 [K06625]
MDM2 (103292522): E3 ubiquitin-protein ligase Mdm2 isoform X1 [K06643; EC 2.3.2.27]
103283920: MHC class I antigen [K06751]
103300539: MHC class I antigen [K06751]
103301649: MHC class I antigen [K06751]
103304180: MHC class I antigen [K06751]
103304222: MHC class I antigen [K06751]
103304787: MHC class I antigen [K06751]
103304812: MHC class I antigen [K06751]
103304883: MHC class I antigen [K06751]
103304966: MHC class I antigen [K06751]
114229502: MHC class I antigen [K06751]
114229892: MHC class I antigen [K06751]
114229990: MHC class I antigen [K06751]
129147051: MHC class I antigen [K06751]
129147115: MHC class I antigen [K06751]
129147596: MHC class I antigen [K06751]
129147597: MHC class I antigen [K06751]
129147758: MHC class I antigen [K06751]
MTOR (103295323): serine/threonine-protein kinase mTOR [K07203; EC 2.7.11.1]
EIF4EBP1 (103290263): eukaryotic translation initiation factor 4E-binding protein 1 [K07205]
TSC1 (103296157): hamartin isoform X1 [K07206]
TSC2 (103290502): tuberin isoform X9 [K07207]
RHEB (103301777): GTP-binding protein Rheb [K07208]
IKBKB (103288179): inhibitor of nuclear factor kappa-B kinase subunit beta [K07209; EC 2.7.11.10]
IKBKG (103302255): NF-kappa-B essential modulator [K07210]
ARHGEF12 (103293801): rho guanine nucleotide exchange factor 12 isoform X2 [K07532]
GNB3 (103289027): guanine nucleotide-binding protein G(I)/G(S)/G(T) subunit beta-3 isoform X1 [K07825]
GNG2 (103283745): guanine nucleotide-binding protein G(I)/G(S)/G(O) subunit gamma-2 [K07826]
KRAS (103285154): GTPase KRas isoform X1 [K07827]
NRAS (103291212): GTPase NRas [K07828]
RAC2 (103288892): ras-related C3 botulinum toxin substrate 2 [K07860]
RAC3 (103298339): ras-related C3 botulinum toxin substrate 3 [K07861]
ADCY1 (103303616): adenylate cyclase type 1 [K08041; EC 4.6.1.1]
ADCY2 (103305103): adenylate cyclase type 2 [K08042; EC 4.6.1.1]
ADCY3 (103305553): adenylate cyclase type 3 [K08043; EC 4.6.1.1]
ADCY4 (103301470): adenylate cyclase type 4 [K08044; EC 4.6.1.1]
ADCY5 (103298761): adenylate cyclase type 5 [K08045; EC 4.6.1.1]
ADCY6 (103285248): adenylate cyclase type 6 isoform X1 [K08046; EC 4.6.1.1]
ADCY7 (103295862): adenylate cyclase type 7 [K08047; EC 4.6.1.1]
ADCY8 (103302409): adenylate cyclase type 8 [K08048; EC 4.6.1.1]
ADCY9 (103286155): adenylate cyclase type 9 isoform X1 [K08049; EC 4.6.1.1]
B2M (103287538): beta-2-microglobulin isoform X2 [K08055]
PDIA3 (103287370): protein disulfide-isomerase A3 [K08056; EC 5.3.4.1]
CALR (103301007): calreticulin [K08057]
TAPBP (103303044): tapasin [K08058]
103291881: cytochrome c [K08738]
103292869: cytochrome c [K08738]
103300565: cytochrome c [K08738]
103303075: cytochrome c [K08738]
103305670: cytochrome c [K08738]
129150288: cytochrome c [K08738]
CREB5 (103291632): cyclic AMP-responsive element-binding protein 5 [K09047]
CREB3 (103286442): cyclic AMP-responsive element-binding protein 3 isoform X1 [K09048]
CREB3L1 (103290849): cyclic AMP-responsive element-binding protein 3-like protein 1 [K09048]
CREB3L2 (103294106): cyclic AMP-responsive element-binding protein 3-like protein 2 [K09048]
CREB3L3 (103294228): cyclic AMP-responsive element-binding protein 3-like protein 3 [K09048]
CREB3L4 (103298930): cyclic AMP-responsive element-binding protein 3-like protein 4 [K09048]
ATF6B (103300452): cyclic AMP-dependent transcription factor ATF-6 beta [K09049]
E2F2 (103292075): transcription factor E2F2 [K09389]
TRAF5 (103290060): TNF receptor-associated factor 5 [K09849]
129150475: interleukin-8-like [K10030]
CXCL8 (129150773): interleukin-8 [K10030]
CXCL12 (103292845): stromal cell-derived factor 1 isoform X1 [K10031]
JAK1 (103284092): tyrosine-protein kinase JAK1 [K11217; EC 2.7.10.2]
PTGS2 (103290037): prostaglandin G/H synthase 2 [K11987; EC 1.14.99.1]
ARHGEF1 (103303218): rho guanine nucleotide exchange factor 1 [K12330]
ARHGEF11 (103299003): rho guanine nucleotide exchange factor 11 isoform X4 [K12331]
CCL5 (103297029): C-C motif chemokine 5 [K12499]
STING1 (103286123): stimulator of interferon genes protein isoform X1 [K12654]
103293207: C-C motif chemokine 4-like [K12964]
103297026: C-C motif chemokine 4 [K12964]
BAK1 (103303014): bcl-2 homologous antagonist/killer [K14021]
103291683: C-C motif chemokine 2 [K14624]
AKAP13 (103299622): A-kinase anchor protein 13 isoform X7 [K16529]
NFATC2 (103285754): nuclear factor of activated T-cells, cytoplasmic 2 [K17332]
NFATC3 (103284606): nuclear factor of activated T-cells, cytoplasmic 3 isoform X1 [K17333]
NFATC4 (103301468): nuclear factor of activated T-cells, cytoplasmic 4 [K17334]
ROCK2 (103305588): rho-associated protein kinase 2 [K17388; EC 2.7.11.39]
E2F1 (103293372): transcription factor E2F1 [K17454]
CGAS (103284145): cyclic GMP-AMP synthase [K17834; EC 2.7.7.86]
PRKCB (103296210): protein kinase C beta type isoform X1 [K19662; EC 2.7.11.13]
PRKCG (103303678): protein kinase C gamma type [K19663; EC 2.7.11.13]
TAPBPL (103289006): tapasin-related protein [K28445]
